Organism: Elaeis guineensis
Source: PlantRegMap
Method: promoter scan with the factor's binding motif, no further support

Genes with the motif in their promoter (882):
LOC105044879, LOC105047072, LOC105046118, LOC105050677, LOC105057254, LOC105039849, LOC105050878, LOC105054285, LOC105044213, LOC105039216, LOC105058726, LOC105055408, LOC105056794, LOC105041837, LOC105036354, LOC105052046, LOC105049188, LOC105045896, LOC105056449, LOC105043334, LOC105033627, LOC105048800, LOC105032547, LOC105056940, LOC105050431,
LOC105036890, LOC105032577, LOC105057482, LOC105039551, LOC105049556, LOC105059156, LOC105047036, LOC105044957, LOC105048033, LOC105045905, LOC105033937, LOC105035313, LOC105054898, LOC105043877, LOC105060379, LOC105044777, LOC105043222, LOC105037289, LOC105047296, LOC105053976, LOC105052309, LOC105057311, LOC105048065, LOC105032415, LOC105054741,
LOC105041648, LOC105034443, LOC105033855, LOC105054379, LOC105051908, LOC105039223, LOC105047772, LOC105037802, LOC105041546, LOC105046863, LOC105049502, LOC105053355, LOC105051258, LOC105034481, LOC105054670, LOC105053014, LOC105040000, LOC105047724, LOC105057541, LOC105056241, LOC105041666, LOC105039384, LOC105053880, LOC105055587, LOC105034480,
LOC105036381, LOC105041092, LOC105049704, LOC105049993, LOC105041763, LOC105052977, LOC105047786, LOC105053904, LOC105049977, LOC105033655, LOC105034070, LOC105055578, LOC105057914, LOC105057799, LOC105035297, LOC105039381, LOC105053539, LOC105032505, LOC105057585, LOC105038935, LOC105045972, LOC105044603, LOC105047260, LOC105056066, LOC105033142,
LOC105054210, LOC105054118, LOC105049014, LOC105049954, LOC105042067, LOC105052159, LOC105060730, LOC105055541, LOC105043942, LOC105036701, LOC105048079, LOC105036276, LOC105037743, LOC105040157, LOC105055781, LOC105047673, LOC105042541, LOC105032154, LOC105045929, LOC105037704, LOC105045997, LOC105044305, LOC105043656, LOC105046013, LOC105036914,
LOC105040526, LOC105051174, LOC105044002, LOC105053591, LOC105045994, LOC105061278, LOC105040933, LOC105061324, LOC105036222, LOC105033913, LOC105060207, LOC105051312, LOC105038240, LOC105051157, LOC105037303, LOC105033885, LOC105052227, LOC105035491, LOC105047709, LOC105049790, LOC105043187, LOC105036278, LOC105049868, LOC105034361, LOC105037083,
LOC105057930, LOC105039999, LOC105060139, LOC105039118, LOC105049991, LOC105058782, LOC105057005, LOC105043574, LOC105056361, LOC105050564, LOC105037548, LOC105043836, LOC105044512, LOC105036346, LOC105033104, LOC105050450, LOC105038010, LOC105032629, LOC105055517, LOC105038617, LOC105049346, LOC105039759, LOC105032477, LOC105032198, LOC105044987,
LOC105057031, LOC105061422, LOC105043652, LOC105041685, LOC105038134, LOC105053133, LOC105057261, LOC105051370, LOC105032713, LOC105039076, LOC105048036, LOC105040405, LOC105056587, LOC105051355, LOC105056388, LOC105054925, LOC105053080, LOC105056765, LOC105051311, LOC105042580, LOC105056341, LOC105034295, LOC105042419, LOC105048788, LOC105060677,
LOC105042460, LOC105037066, LOC105041952, LOC105056167, LOC105060331, LOC105052809, LOC105047081, LOC105041616, LOC105035717, LOC105057727, LOC105060553, LOC105045350, LOC105033490, LOC105033411, LOC105050071, LOC105037672, LOC105055986, LOC105058534, LOC105035300, LOC105039583, LOC105059934, LOC105050000, LOC105048530, LOC105041975, LOC105038137,
LOC105043632, LOC105055209, LOC105051282, LOC105054796, LOC105038709, LOC105034533, LOC105049381, LOC105052119, LOC105034492, LOC105047645, LOC105047208, LOC105059364, LOC105059650, LOC105034079, LOC105053609, LOC105039688, LOC105051448, LOC105049577, LOC105061467, TRNAF-GAA, LOC105052577, LOC105041298, LOC105043067, LOC105041794, LOC105044985,
LOC105046618, LOC105043356, LOC105042641, LOC105051109, LOC105053499, LOC105039563, LOC105045874, LOC105060026, LOC105057164, LOC105050901, LOC105052787, LOC105050769, LOC105038948, LOC105042770, LOC105033467, LOC105034124, LOC105044596, LOC105058721, LOC105055714, LOC105058847, LOC105033257, LOC105041381, LOC105061500, LOC105054482, LOC105040104,
LOC105039896, LOC105047273, LOC105048201, LOC105041578, TRNAR-UCG, LOC105051139, LOC105044717, LOC105042893, LOC105040527, LOC105054134, LOC105056505, LOC105057171, TRNAR-UCU, LOC105048777, LOC105032333, LOC105054429, LOC105038664, LOC105057618, LOC105042933, LOC105051525, LOC105048596, LOC105053937, LOC105044616, LOC105056140, LOC105057250,
LOC105053309, LOC105055342, LOC105042132, LOC105044884, LOC105035197, LOC105048490, LOC105041432, LOC105041407, LOC105054738, LOC105058497, LOC105040142, LOC105055494, LOC105038242, LOC105047079, LOC105034464, LOC105050313, LOC105047695, LOC105042696, LOC105059225, LOC105032439, LOC105048575, LOC105054529, LOC105032138, LOC105053704, LOC105045794,
LOC105061228, LOC105042507, LOC105041710, LOC105052775, LOC105059332, LOC105049458, LOC105046664, LOC105041691, LOC105040379, LOC105056674, LOC105042175, LOC105041440, LOC105060561, LOC105037838, LOC105049454, LOC105036391, LOC105042864, LOC105043788, LOC105060977, LOC105050830, LOC105042837, LOC105038326, LOC105037161, LOC105034171, LOC105042570,
LOC105043570, LOC105042411, LOC105061567, LOC105049553, LOC105033368, LOC105036337, LOC105041689, LOC105055289, LOC105059122, LOC105050172, LOC105052570, LOC105054653, LOC105043911, LOC105050859, LOC105059034, LOC105046998, LOC105037872, LOC105049444, LOC105054518, LOC105060393, LOC105040392, LOC105051300, LOC105049930, LOC105034489, LOC105049461,
LOC105058410, LOC105054377, LOC105045028, LOC105039422, LOC105053501, LOC105049208, LOC105057645, LOC105051898, LOC105032875, LOC105045351, LOC105060671, LOC105041380, LOC105049457, LOC105044726, LOC105032399, LOC105055192, LOC105053712, LOC105032310, LOC105034302, LOC105054291, LOC105036606, LOC105040557, LOC105035924, LOC105037765, LOC105060597,
LOC105036940, LOC105042760, LOC105034716, LOC105058165, LOC105052584, LOC105058598, LOC105048386, TRNAR-CCU, LOC105043526, LOC105057913, LOC105047013, LOC105058388, LOC105060879, LOC105049293, LOC105037221, LOC105045081, LOC105038745, LOC105034400, LOC105033315, LOC105050012, LOC105057274, LOC105047491, LOC105044478, LOC105061300, LOC105050848,
LOC105042151, LOC105055339, LOC105051246, LOC105054690, LOC105058273, LOC105041489, LOC105040109, LOC105033789, LOC105050883, LOC105044656, LOC105042022, LOC105037575, LOC105060649, LOC105049588, LOC105049785, LOC105052468, LOC105047249, LOC105032259, LOC105055469, LOC105046761, LOC105052171, LOC105037444, LOC105047415, LOC105060284, LOC105044571,
LOC105051577, LOC105049426, LOC105061294, LOC105038994, LOC105033328, LOC105038005, LOC105042888, LOC105044779, LOC105061121, LOC105053695, LOC105051436, LOC105035495, LOC105050304, LOC105053816, LOC105045385, LOC105060187, LOC105036844, LOC105059645, LOC105045446, LOC105042550, LOC105042246, LOC105049020, LOC105051947, LOC105049246, LOC105058819,
LOC105056551, LOC105041859, TRNAQ-CUG, LOC105048841, LOC105036518, LOC105051110, LOC105036799, LOC105049111, LOC105058026, LOC105055144, LOC105032870, LOC105038258, LOC105046077, LOC105034141, LOC105054870, LOC105057519, LOC105037975, LOC105057280, LOC105040168, LOC105051670, LOC105037896, LOC105055708, LOC105035850, LOC105045553, LOC105040913,
LOC105038815, LOC105042421, LOC105043024, LOC105052013, LOC105046286, LOC105045263, LOC105048375, LOC105036447, LOC105050968, LOC105046351, LOC105058891, LOC105059938, LOC105057325, LOC105039396, LOC105046710, LOC105050506, LOC105041118, LOC105035218, LOC105038200, LOC105044927, LOC105043198, LOC105041487, LOC105048499, LOC105059703, LOC105046992,
LOC105057944, LOC105060686, LOC105055563, LOC105032727, LOC105046639, LOC105042285, LOC105039011, LOC105043647, LOC105051629, LOC105053545, LOC105035510, LOC105060150, LOC105054030, LOC105046702, LOC105054957, LOC105046591, LOC105052955, LOC105037440, LOC105051202, TRNAS-GCU, LOC105047267, LOC105051837, LOC105057898, LOC105049287, LOC105046735,
LOC105041706, LOC105052805, LOC105055484, LOC105059537, LOC105034151, LOC105051941, LOC105056384, LOC105056675, LOC105044069, LOC105042822, LOC105034648, LOC105059877, LOC105033586, LOC105041928, LOC105061455, LOC105041609, LOC105031978, LOC105054622, LOC105038186, LOC105037342, LOC105043412, LOC105060165, LOC105045910, LOC105052064, LOC105051021,
LOC105051887, LOC105053411, LOC105050585, LOC105053837, LOC105046216, LOC105058025, LOC105033287, LOC105046078, LOC105045657, LOC105059690, LOC105049608, LOC105037408, LOC105037428, LOC105054337, LOC105032735, LOC105059257, LOC105047073, LOC105047887, LOC105051699, LOC105057970, LOC105050078, LOC105060112, LOC105055910, LOC105037931, LOC105034190,
LOC105038324, LOC105054207, LOC105034567, LOC105058419, LOC105034670, LOC105043838, LOC105053849, LOC105058632, LOC105044425, LOC105053022, LOC105046859, LOC105041865, LOC105040205, LOC105055040, LOC105033037, LOC105037532, LOC105051550, LOC105032402, LOC105052888, LOC105047996, LOC105039494, LOC105039196, LOC105042095, LOC105053986, LOC105045260,
LOC105039155, LOC105041503, LOC105052715, LOC105032767, LOC105047112, LOC105040848, LOC105044595, LOC105061363, LOC105043863, LOC105041595, LOC105040411, LOC105056188, LOC105044816, LOC105046289, TRNAQ-UUG, LOC105059810, LOC105040662, LOC105043141, LOC105059738, LOC105032216, LOC105053354, LOC105040825, LOC105051964, LOC105032804, LOC105057705,
LOC105060241, LOC105036999, LOC105040457, LOC105042058, LOC105058882, LOC105046531, LOC105054526, LOC105058452, LOC105043005, LOC105032008, LOC105058912, LOC105037045, LOC105037940, LOC105042943, LOC105038073, LOC105057264, LOC105049761, LOC105038890, LOC105056363, LOC105040561, LOC105059083, LOC105038428, LOC105048415, LOC105036677, LOC105034652,
LOC105032914, LOC105059450, LOC105036959, LOC105041150, LOC105041247, LOC105047319, LOC105052328, LOC105051681, LOC105039689, LOC105048028, LOC105056748, LOC105038034, LOC105041442, LOC105060666, LOC105058069, LOC105051383, LOC105032598, LOC105050577, LOC105040488, LOC105061459, LOC105033488, LOC105057662, LOC105033400, LOC105057665, LOC105047027,
LOC105049994, LOC105056868, LOC105042682, LOC105041884, LOC105040265, LOC105049445, LOC105035958, LOC105045466, LOC105051529, LOC105048339, LOC105056043, LOC105056400, LOC105042814, LOC105033124, LOC105054582, LOC105035058, LOC105057329, LOC105052416, LOC105041602, LOC105046440, LOC105055851, LOC105047677, LOC105055642, LOC105044581, LOC105039039,
LOC105043045, LOC105059233, LOC105045547, LOC105040953, LOC105060129, LOC105044992, LOC105037229, LOC105055622, LOC105051317, LOC105059100, LOC105054150, LOC105047734, LOC105040706, LOC105033301, LOC105048394, LOC105046543, LOC105042598, LOC105053966, LOC105045587, LOC105050706, LOC105055859, LOC105054062, LOC105050451, LOC105037636, LOC105054763,
LOC105035632, LOC105043418, LOC105054348, LOC105050907, LOC105033235, LOC105037859, LOC105047516, LOC105042816, LOC105046724, LOC105045458, LOC105033880, LOC105054449, LOC105033931, LOC105054541, LOC105045160, LOC105050520, LOC105034541, LOC105047848, LOC105044549, LOC105046383, LOC105041241, LOC105033320, LOC105042726, LOC105039653, LOC105059241,
LOC105058938, LOC105055852, LOC105045396, LOC105049221, LOC105060271, LOC105045143, LOC105059685, LOC105055919, LOC105057091, LOC105041721, LOC105035490, LOC105052562, LOC105034448, LOC105055308, LOC105036032, LOC105050767, LOC105037350, LOC105049365, LOC105046090, LOC105037380, LOC105044631, LOC105048427, LOC105046329, LOC105041243, LOC105057044,
LOC105047829, LOC105040521, LOC105032524, LOC105045952, TRNAA-CGC, LOC105044958, LOC105033413, LOC105039409, LOC105045631, LOC105054077, LOC105047863, LOC105050350, LOC105057889, LOC105056808, LOC105042136, LOC105038635, LOC105043347, LOC105056040, LOC105041284, LOC105052936, LOC105038076, LOC105048013, LOC105040705, LOC105037767, LOC105052589,
LOC105056769, LOC105041198, LOC105045791, LOC105042658, LOC105048441, LOC105052500, LOC105051145, LOC105060794, LOC105053410, LOC105058472, LOC105037381, LOC105058190, LOC105059040, LOC105045591, LOC105047303, LOC105053151, LOC105056292, LOC105051683, LOC105042111, LOC105039041, LOC105057068, LOC105043484, LOC105038868, LOC105061229, LOC105039696,
LOC105059356, LOC105042278, LOC105054404, LOC105049140, LOC105046355, LOC105040627, LOC105046218, LOC105054896, LOC105038744, LOC105051865, LOC105049104, LOC105055047, LOC105039791, LOC105035458, LOC105032974, LOC105039993, LOC105060281, LOC105043522, LOC105047241, LOC105061027, LOC105032898, LOC105054543, LOC105059053, LOC105043784, LOC105055453,
LOC105041791, LOC105059560, LOC105051769, LOC105039487, LOC105052625, LOC105044742, LOC105057338

Regulon: LOC105041629 targets
Product: ethylene-responsive transcription factor RAP2-4
